PRPP Biosynthesis (SMP0440288)

Organism: Salmonella paratyphi B (strain ATCC BAA-1250 / SPB7)
Category: Metabolite Pathway / Metabolic
Propagated by homology from SMP0000926

Summary:
The biosynthesis of phosphoribosyl pyrophosphate begins as a product of the pentose phosphate and D-ribose 5-phosphate interaction. When catalyzed with a phosphopentomutase, the product is a ribose 1-phosphate. Ribose 1-phosphate can interact spontaneously with ATP resulting in a release of hydrogen ion, ADP and a ribose 1,5-biphosphate. Ribose 1,5-biphosphate is then phosphorylated through a ribose 1,5-bisphosphokinase resulting in the release of ADP and phosphoribosyl pyrophosphate. Phosphoribosyl pyrophosphate will then participate in the purine nucleotides de novo biosynthesis pathway. Alternatively pentose phosphate and D-ribose 5-phosphate's interaction can be phosphorylated through an ATP driven ribose-phosphate diphosphokinase resulting in a release of a hydrogen ion, an AMP and a phosphoribosyl pyrophosphate which will again participate in the purine nucleotides de novo biosynthesis pathway.

Proteins:
Hypoxanthine phosphoribosyltransferase; Cyclopropane-fatty-acyl-phospholipid synthase; Guanylate kinase

Genes in the diagram:
SPAB_00209, SPAB_01897, gmk

Compounds and other labels in the diagram:
Adenosine diphosphate; Adenosine monophosphate; Adenosine triphosphate; D-Ribose 5-phosphate; Hydrogen Ion; Magnesium; Phosphate; Phosphoribosyl pyrophosphate; Ribose 1,5-bisphosphate; Ribose 1-phosphate